L-valine biosynthesis in Marinobacterium lacunae

Class: Amino-acid biosynthesis. Proteins placed by automatic annotation (unreviewed entries).

Sub-pathway: L-valine from pyruvate
Step 1 of 4: acetolactate synthase (EC 2.2.1.6). Genes: ADIMK_2922 (A0A081FWP7), ADIMK_2923 (A0A081FWP8)
  2 pyruvate + H(+) = (2S)-2-acetolactate + CO2 [RHEA:25249]
Step 2 of 4: ketol-acid reductoisomerase (NADP(+)) (EC 1.1.1.86); ketol-acid reductoisomerase [NAD(P)(+)] (EC 1.1.1.383). Genes: ilvC (ADIMK_2925, A0A081FWQ0)
  (2R)-2,3-dihydroxy-3-methylbutanoate + NADP(+) = (2S)-2-acetolactate + NADPH + H(+) [RHEA:22068]
  (2R,3R)-2,3-dihydroxy-3-methylpentanoate + NADP(+) = (S)-2-ethyl-2-hydroxy-3-oxobutanoate + NADPH + H(+) [RHEA:13493]
Step 3 of 4: dihydroxy-acid dehydratase (EC 4.2.1.9). Genes: ilvD (ADIMK_2497, A0A081FXU9)
  (2R,3R)-2,3-dihydroxy-3-methylpentanoate = (S)-3-methyl-2-oxopentanoate + H2O [RHEA:27694]
  (2R)-2,3-dihydroxy-3-methylbutanoate = 3-methyl-2-oxobutanoate + H2O [RHEA:24809]
Step 4 of 4: branched-chain-amino-acid transaminase (EC 2.6.1.42). Genes: ADIMK_0920 (A0A081G363)
  L-leucine + 2-oxoglutarate = 4-methyl-2-oxopentanoate + L-glutamate [RHEA:18321]
  L-valine + 2-oxoglutarate = 3-methyl-2-oxobutanoate + L-glutamate [RHEA:24813]
  L-isoleucine + 2-oxoglutarate = (S)-3-methyl-2-oxopentanoate + L-glutamate [RHEA:24801]
